Pathway: Carbapenem biosynthesis - Rhodothermaceae bacterium RA
KEGG pathway rbar00332
Organism: Rhodothermaceae bacterium RA (Prokaryotes > Bacteria > Rhodothermota > unclassified Rhodothermaceae)
Derived from the reference map by orthology, which does not show that the pathway is active here.
Class: Metabolism > Biosynthesis of other secondary metabolites

[Reactions]
- L-Glutamate => L-Glutamyl 5-phosphate. ATP + L-Glutamate <=> ADP + L-Glutamyl 5-phosphate (R00239, EC 2.7.2.11). Catalysed by glutamate 5-kinase: AWN76_016630.
- L-Glutamyl 5-phosphate => L-Glutamate 5-semialdehyde. L-Glutamate 5-semialdehyde + Orthophosphate + NADP+ <=> L-Glutamyl 5-phosphate + NADPH + H+ (R03313, EC 1.2.1.41). Catalysed by glutamate-5-semialdehyde dehydrogenase: AWN76_016625.
